# Various types of N-glycan biosynthesis - Micropterus salmoides (largemouth bass)
KEGG pathway msam00513
Organism: Micropterus salmoides (largemouth bass) (Eukaryotes > Animals > Fishes > other Teleostei)
The steps and any description are KEGG's general ones. This genome's genes are matched to them by orthology.
Class: Metabolism > Glycan biosynthesis and metabolism

## Reactions
* (Glc)3 (GlcNAc)2 (Man)9 (PP-Dol)1 + Protein asparagine => Dolichyl diphosphate + (Glc)3 (GlcNAc)2 (Man)9 (Asn)1. Protein asparagine + G00008 <=> Dolichyl diphosphate + G00009 (R05976, EC 2.4.99.18). Catalysed by dolichyl-diphosphooligosaccharide---protein glycosyltransferase subunit 4: ost4 (119909241); dolichyl-diphosphooligosaccharide---protein glycosyltransferase: stt3a (119895062), 119898105, 119907121; dolichyl-diphosphooligosaccharide---protein glycosyltransferase subunit 1 (ribophorin I): rpn1 (119885913); dolichyl-diphosphooligosaccharide---protein glycosyltransferase subunit 2 (ribophorin II): rpn2 (119886517), 119887453; dolichyl-diphosphooligosaccharide---protein glycosyltransferase subunit DAD1/OST2: dad1 (119902518); dolichyl-diphosphooligosaccharide---protein glycosyltransferase subunit DDOST/WBP1: ddost (119905989); dolichyl-diphosphooligosaccharide---protein glycosyltransferase subunit MAGT1/TUSC3: 119888233, tusc3 (119899360); oligosaccharyltransferase complex subunit OSTC: ostc (119913079); transmembrane protein 258: tmem258 (119894003); dolichyl-diphosphooligosaccharide--protein glycosyltransferase subunit KCP2: krtcap2 (119897584).
* (GlcNAc)2 (Man)9 (Asn)1 => (GlcNAc)2 (Man)8 (Asn)1. H2O + G00011 <=> D-Mannose + G10694 (R06722, EC 3.2.1.209). Catalysed by endoplasmic reticulum Man9GlcNAc2 1,2-alpha-mannosidase: 119883771, 119892352, 119914215, 119917792.
* (GlcNAc)2 (Man)8 (Asn)1 => (GlcNAc)2 (Man)5 (Asn)1. G10694 + 3 H2O <=> G00012 + 3 D-Mannose (R12479, EC 3.2.1.113). Catalysed by mannosyl-oligosaccharide alpha-1,2-mannosidase: 119896813, 119897252, 119898261, man1a2 (119904498), man1a1 (119909577).
* (GlcNAc)2 (Man)5 (Asn)1 => (GlcNAc)3 (Man)5 (Asn)1. UDP-N-acetyl-D-glucosamine + G00012 <=> UDP + G00013 (R05983, EC 2.4.1.101). Catalysed by alpha-1,3-mannosyl-glycoprotein beta-1,2-N-acetylglucosaminyltransferase: 119897150, 119897165, mgat1b (119907255).
* (GlcNAc)3 (Man)5 (Asn)1 => (GlcNAc)3 (Man)3 (Asn)1. G00013 + 2 H2O <=> G00014 + 2 alpha-D-Mannose (R05984, EC 3.2.1.114). Catalysed by alpha-mannosidase II: man2a2 (119893108), 119914086, 119914087.
* (GlcNAc)3 (Man)3 (Asn)1 => (GlcNAc)4 (Man)3 (Asn)1. UDP-N-acetyl-D-glucosamine + G00014 <=> UDP + G00015 (R05985, EC 2.4.1.143). Catalysed by alpha-1,6-mannosyl-glycoprotein beta-1,2-N-acetylglucosaminyltransferase: si:ch73-91k6.2 (119908417), mgat2 (119909037).
* (GlcNAc)4 (Man)3 (Asn)1 => Core fucose. GDP-L-fucose + G00015 <=> GDP + Core fucose (R05988, EC 2.4.1.68). Catalysed by glycoprotein 6-alpha-L-fucosyltransferase: fut8b (119908830).
* Core fucose => (Gal)2 (GlcNAc)4 (LFuc)1 (Man)3 (Asn)1. 2 UDP-D-galactose + Core fucose <=> 2 UDP + G00017 (R05989, EC 2.4.1.38). Catalysed by beta-1,4-galactosyltransferase 1: 119884175, 119908413; beta-1,4-galactosyltransferase 2: b4galt2 (119901943); beta-1,4-galactosyltransferase 3: si:dkey-199f5.8 (119897191), b4galt3 (119905708).
* (GlcNAc)3 (Man)3 (Asn)1 => (GlcNAc)3 (LFuc)1 (Man)3 (Asn)1. GDP-L-fucose + G00014 <=> GDP + G10770 (R09319, EC 2.4.1.68). Catalysed by glycoprotein 6-alpha-L-fucosyltransferase: fut8b.
* (Gal)1 (GlcNAc)3 (LFuc)1 (Man)3 (Asn)1 => (Gal)1 (GlcNAc)2 (LFuc)1 (Man)3 (Asn)1. G13057 + H2O <=> N-Acetyl-D-glucosamine + G13058 (R09323, EC 3.2.1.52). Catalysed by hexosaminidase: hexd (119918782).
* UDP-N-acetyl-D-glucosamine + N-Acetyl-D-glucosaminyldiphosphodolichol <=> UDP + N,N'-Chitobiosyldiphosphodolichol (R05970, EC 2.4.1.141). Catalysed by beta-1,4-N-acetylglucosaminyltransferase: zgc:92907 (119889218), alg13 (119899873), 119906507; beta-1,4-N-acetylglucosaminyltransferase: alg14 (119906120).
* GDP-D-mannose + N,N'-Chitobiosyldiphosphodolichol <=> GDP + G00003 (R05972, EC 2.4.1.142). Catalysed by beta-1,4-mannosyltransferase: 119884373, alg1 (119895088).
* GDP-D-mannose + G00003 <=> GDP + G00004 (R05973, EC 2.4.1.132). Catalysed by alpha-1,3/alpha-1,6-mannosyltransferase: alg2 (119897673).
* UDP-N-acetyl-D-glucosamine + G00015 <=> UDP + G00020 (R05987, EC 2.4.1.145). Catalysed by alpha-1,3-mannosylglycoprotein beta-1,4-N-acetylglucosaminyltransferase A/B: mgat4b (119889291), mgat4a (119904288).
* G00005 + GDP-D-mannose <=> G10526 + GDP (R06127, EC 2.4.1.131). Catalysed by alpha-1,2-mannosyltransferase: alg11 (119902765), 119903795, 119903810.
* G10526 + GDP-D-mannose <=> G00006 + GDP (R06128, EC 2.4.1.131). Catalysed by alpha-1,2-mannosyltransferase: alg11, 119903795, 119903810.
* GDP-D-mannose + G00004 <=> GDP + G00005 (R06238, EC 2.4.1.257). Catalysed by alpha-1,3/alpha-1,6-mannosyltransferase: alg2.
* Dolichyl phosphate D-mannose + G00006 <=> Dolichyl phosphate + G10595 (R06258, EC 2.4.1.258). Catalysed by alpha-1,3-mannosyltransferase: alg3 (119902871).
* Dolichyl phosphate D-mannose + G10596 <=> Dolichyl phosphate + G10597 (R06260, EC 2.4.1.260). Catalysed by alpha-1,6-mannosyltransferase: alg12 (119918384).
* Dolichyl phosphate D-mannose + G10597 <=> Dolichyl phosphate + G00007 (R06261, EC 2.4.1.261). Catalysed by alpha-1,2-mannosyltransferase: alg9 (119895102).

## Interactions and regulation (reference wiring, genes placed by orthology)
* Key: -> activation, -| inhibition, => induced expression, =| repressed expression, --- binding, -+- dissociation, ..> indirect effect, -/- lost interaction, ... state change.
* 119883771 [MAN1B] group (119883771 [MAN1B], 119892352 [MAN1B], 119914215 [MAN1B], 119917792 [MAN1B]) is linked to man1a2 group (man1a2, man1a1, 119896813 [MAN1A_C], 119897252 [MAN1A_C], 119898261 [MAN1A_C]) (relation type not given)
* man1a2 group is linked to mgat1b/119897150 [MGAT1]/119897165 [MGAT1] (relation type not given)
* mgat1b/119897150 [MGAT1]/119897165 [MGAT1] is linked to man2a2/119914086 [MAN2]/119914087 [MAN2] (relation type not given)
* man2a2/119914086 [MAN2]/119914087 [MAN2] is linked to mgat2/si:ch73-91k6.2 (relation type not given)

## Other genes on the map
* 119887683: CMP-N-acetylneuraminate-beta-1,4-galactoside alpha-2,3-sialyltransferase-like [K00781; EC 2.4.3.6]
* 119901316: CMP-N-acetylneuraminate-beta-1,4-galactoside alpha-2,3-sialyltransferase-like isoform X1 [K00781; EC 2.4.3.6]
* st3gal3b (119902257): ST3 beta-galactoside alpha-2,3-sialyltransferase 3b isoform X1 [K00781; EC 2.4.3.6]
* b4galnt3b (119893562): LOW QUALITY PROTEIN: beta-1,4-N-acetylgalactosaminyltransferase 3 [K09656; EC 2.4.1.244]
* b4galnt4a (119894206): LOW QUALITY PROTEIN: N-acetyl-beta-glucosaminyl-glycoprotein 4-beta-N-acetylgalactosaminyltransferase 1 [K09657; EC 2.4.1.244]
* hexa (119893187): beta-hexosaminidase subunit alpha isoform X1 [K12373; EC 3.2.1.52]
* hexb (119914435): beta-hexosaminidase subunit beta isoform X1 [K12373; EC 3.2.1.52]
* mgat4c (119894451): alpha-1,3-mannosyl-glycoprotein 4-beta-N-acetylglucosaminyltransferase C [K13748; EC 2.4.1.201, 2.4.1.145]
* 119905770: alpha-1,3-mannosyl-glycoprotein 4-beta-N-acetylglucosaminyltransferase C-like [K13748; EC 2.4.1.201, 2.4.1.145]

## Modules complete in this genome
* N-glycosylation by oligosaccharyltransferase (M00072)
